Organism: Dioscorea dumetorum
Source: MapMan bin assignment (PLAZA 5.0)

Genes assigned to this bin (2):
- DDU407G0185
- DDU801G0299

MapMan bin: Protein biosynthesis > ribosome biogenesis > small ribosomal subunit (SSU) > SSU proteome > component RPS29
Identifier: 17.1.3.1.31
Parent bin: Protein biosynthesis > ribosome biogenesis > small ribosomal subunit (SSU) > SSU proteome
